Siroheme biosynthesis in Paenibacillus nuruki

Class: Porphyrin-containing compound metabolism. Proteins placed by automatic annotation (unreviewed entries).

Sub-pathway: sirohydrochlorin from precorrin-2
Step 1 of 1: precorrin-2 dehydrogenase (EC 1.3.1.76). Genes: met8 (PTI45_00028, A0A1E3LA90)
  precorrin-2 + NAD(+) = sirohydrochlorin + NADH + 2 H(+) [RHEA:15613]
